# Protein modification > phosphorylation > CK protein kinase superfamily > protein kinase (CKL)

Organism: Brachypodium distachyon
Source: MapMan bin assignment (PLAZA 5.0)

Genes assigned to this bin (7):
- LOC100823781 (casein kinase 1)
- LOC100835656 (casein kinase 1)
- LOC100838101 (casein kinase 1-like protein 4)
- LOC100838167 (casein kinase 1-like protein 3)
- LOC100839299 (casein kinase 1-like protein 2)
- LOC100840824 (casein kinase 1-like protein 2)
- LOC100841036 (casein kinase 1-like protein 10)

Identifier: 18.4.4.1
Parent bin: Protein modification > phosphorylation > CK protein kinase superfamily
